Organism: Mycobacterium lehmannii. Proteins placed by automatic annotation (unreviewed entries).

Sub-pathway: CO(2) and NH(3) from urea (urease route)
Step 1 of 1: urease (EC 3.5.1.5). Genes: ureA (AU192_10585, A0A101ADI7), ureC (AU192_10595, A0A101ADT7), ureB (AU192_10590, A0A124EQT1)
  urea + 2 H2O + H(+) = hydrogencarbonate + 2 NH4(+) [RHEA:20557]

Pathway: urea degradation (nitrogen metabolism) in Mycobacterium lehmannii.
